Pentose phosphate pathway in Rossellomorea marisflavi

Class: Carbohydrate degradation. Proteins placed by automatic annotation (unreviewed entries).

Sub-pathway: D-glyceraldehyde 3-phosphate and beta-D-fructose 6-phosphate from D-ribose 5-phosphate and D-xylulose 5-phosphate (non-oxidative stage)
Step 2 of 3: transaldolase (EC 2.2.1.2). Genes: tal (AF331_19535, A0A0M0G0C5)
  D-sedoheptulose 7-phosphate + D-glyceraldehyde 3-phosphate = D-erythrose 4-phosphate + beta-D-fructose 6-phosphate [RHEA:17053]

Sub-pathway: D-ribulose 5-phosphate from D-glucose 6-phosphate (oxidative stage)
Step 1 of 3: glucose-6-phosphate dehydrogenase (NADP(+)) (EC 1.1.1.49); glucose-6-phosphate dehydrogenase [NAD(P)(+)] (EC 1.1.1.363). Genes: zwf (AF331_02765, A0A0M0GNH6)
  D-glucose 6-phosphate + NADP(+) = 6-phospho-D-glucono-1,5-lactone + NADPH + H(+) [RHEA:15841]
Step 3 of 3: phosphogluconate dehydrogenase (NADP(+)-dependent, decarboxylating) (EC 1.1.1.44). Genes: AF331_07765 (A0A0M0GS83)
  6-phospho-D-gluconate + NADP(+) = D-ribulose 5-phosphate + CO2 + NADPH [RHEA:10116]
